One subsystem of AGORA2 Alistipes finegoldii DSM 17242, a genome-scale metabolic model of Alistipes finegoldii DSM 17242, version 2.01: 16 reactions and 21 genes.

1. Deoxyribokinase, EC 2.7.1.15
   ATP + 2-deoxy-D-ribose -> 2-deoxy-D-ribose 5-phosphate(2-) + ADP + H+  (cytosol)
   Genes: g.27343.CDS.3024 or g.27343.CDS.1979

2. 2-Deoxy-D-ribose-5-phosphate acetaldehyde-lyase, EC 4.1.2.4
   2-deoxy-D-ribose 5-phosphate(2-) <-> Acetaldehyde + Glyceraldehyde 3-phosphate  (cytosol)
   Genes: g.27343.CDS.1751

3. Transaldolase, EC 2.2.1.2
   Glyceraldehyde 3-phosphate + Sedoheptulose 7-phosphate <-> D-Erythrose 4-phosphate + D-Fructose 6-phosphate  (cytosol)
   Genes: 679935.3.1777_41.peg or 679935.3.671_41.peg

4. Sedoheptulose 1,7-bisphosphate D-glyceraldehyde-3-phosphate-lyase, EC 4.1.2.13
   Sedoheptulose 1,7-bisphosphate <-> Dihydroxyacetone phosphate + D-Erythrose 4-phosphate  (cytosol)
   Genes: g.27343.CDS.1376 or g.27343.CDS.3014

5. Transketolase, EC 2.2.1.1
   D-Erythrose 4-phosphate + D-xylulose 5-phosphate(2-) <-> D-Fructose 6-phosphate + Glyceraldehyde 3-phosphate  (cytosol)
   Genes: 679935.3.2349_42.peg or 679935.3.388_42.peg

6. Transketolase, EC 2.2.1.1
   alpha-D-Ribose 5-phosphate + D-xylulose 5-phosphate(2-) <-> Glyceraldehyde 3-phosphate + Sedoheptulose 7-phosphate  (cytosol)
   Genes: 679935.3.2349_42.peg or 679935.3.388_42.peg

7. ATPSedoheptulose 7-phosphate 1-phosphotransferase, EC 2.7.1.11
   ATP + Sedoheptulose 7-phosphate -> ADP + H+ + Sedoheptulose 1,7-bisphosphate  (cytosol)
   Genes: (g.27343.CDS.2860 or g.27343.CDS.2817) or g.27343.CDS.635

8. 2-Deoxy-D-Ribose 1-Phosphate 1, 5-Phosphomutase Ec:5.4.2.7
   2-Deoxy-D-ribose 1-phosphate <-> 2-deoxy-D-ribose 5-phosphate(2-)  (cytosol)
   Genes: g.27343.CDS.1758

9. Phosphopentomutase, EC 5.4.2.-, 5.4.2.2, 5.4.2.7
   alpha-D-Ribose 1-phosphate <-> alpha-D-Ribose 5-phosphate  (cytosol)
   Genes: g.27343.CDS.2936 or g.27343.CDS.1758

10. Phosphoribosylpyrophosphate Synthetase, EC 2.7.6.1
   ATP + alpha-D-Ribose 5-phosphate <-> AMP + H+ + 5-Phospho-alpha-D-ribose 1-diphosphate  (cytosol)
   Genes: g.27343.CDS.2584

11. Ribose-5-Phosphate Isomerase, EC 5.3.1.6
   alpha-D-Ribose 5-phosphate <-> D-ribulose 5-phosphate(2-)  (cytosol)
   Genes: 679935.3.2429_40.peg

12. Ribulose 5-Phosphate 3-Epimerase, EC 5.1.3.1
   D-ribulose 5-phosphate(2-) <-> D-xylulose 5-phosphate(2-)  (cytosol)
   Genes: g.27343.CDS.2099 or (g.27343.CDS.2295 or g.27343.CDS.1540)

13. Ribokinase, EC 2.7.1.15
   ATP + D-ribose -> ADP + H+ + alpha-D-Ribose 5-phosphate  (cytosol)
   Genes: g.27343.CDS.3024 or g.27343.CDS.1979

14. D-Ribulokinase, EC 2.7.1.47
   ATP + D-ribulose -> ADP + H+ + D-ribulose 5-phosphate(2-)  (cytosol)
   Genes: g.27343.CDS.1635

15. L-ribulokinase (L-ribulose), EC 2.7.1.16
   ATP + L-Ribulose -> ADP + H+ + L-Ribulose 5-phosphate  (cytosol)
   Genes: g.27343.CDS.1635

16. Xylulokinase, EC 2.7.1.17
   ATP + D-xylulose -> ADP + H+ + D-xylulose 5-phosphate(2-)  (cytosol)
   Genes: g.27343.CDS.2350

Genes: g.27343.CDS.3024, g.27343.CDS.1979, g.27343.CDS.1751, g.27343.CDS.1376, g.27343.CDS.3014, g.27343.CDS.2860, g.27343.CDS.2817, g.27343.CDS.635, g.27343.CDS.2936, g.27343.CDS.1758, g.27343.CDS.2584, g.27343.CDS.1635, g.27343.CDS.2099, g.27343.CDS.2295, g.27343.CDS.1540, 679935.3.2429_40.peg, 679935.3.1777_41.peg, 679935.3.671_41.peg, 679935.3.2349_42.peg, 679935.3.388_42.peg, g.27343.CDS.2350

Subsystem: Pentose phosphate pathway